A KEGG organism pathway
Organism: Ornithinimicrobium faecis (Prokaryotes > Bacteria > Actinomycetota > Ornithinimicrobium)
Derived from the reference map by orthology, which does not show that the pathway is active here.

Reactions
* Maleic acid <=> Fumarate (R01087, EC 5.2.1.1). Catalysed by maleate isomerase: NF556_14955.
* Nicotinate D-ribonucleotide <=> Deamino-NAD+. ATP + Nicotinate D-ribonucleotide <=> Diphosphate + Deamino-NAD+ (R03005, EC 2.7.7.1, 2.7.7.18). Catalysed by nicotinate-nucleotide adenylyltransferase: nadD (NF556_12870); HTH-type transcriptional regulator, transcriptional repressor of NAD biosynthesis genes: NF556_16500.
* Deamino-NAD+ => NAD+. ATP + Deamino-NAD+ + Ammonia <=> AMP + Diphosphate + NAD+ (R00189, EC 6.3.1.5). Catalysed by NAD+ synthase: nadE (NF556_00725).
* Succinate semialdehyde => Succinate. Succinate semialdehyde + NAD+ + H2O <=> Succinate + NADH + H+ (R00713, EC 1.2.1.16). Catalysed by succinate-semialdehyde dehydrogenase / glutarate-semialdehyde dehydrogenase: NF556_14985.
* Succinate semialdehyde => Succinate. Succinate semialdehyde + NADP+ + H2O <=> Succinate + NADPH + H+ (R00714, EC 1.2.1.16, 1.2.1.79). Catalysed by succinate-semialdehyde dehydrogenase / glutarate-semialdehyde dehydrogenase: NF556_14985.
* Nicotinate D-ribonucleotide <=> Nicotinate. Nicotinate D-ribonucleotide + Diphosphate + ADP + Orthophosphate <=> Nicotinate + 5-Phospho-alpha-D-ribose 1-diphosphate + ATP + H2O + H+ (R01724, EC 6.3.4.21). Catalysed by nicotinate phosphoribosyltransferase: NF556_13525.
* Nicotinate D-ribonucleotide => Nicotinate D-ribonucleoside. Nicotinate D-ribonucleotide + H2O <=> Nicotinate D-ribonucleoside + Orthophosphate (R03346, EC 3.1.3.5). Catalysed by 5'-nucleotidase: NF556_00650; 5'-nucleotidase: NF556_19310; 5'/3'-nucleotidase: NF556_00545.
* Nicotinate D-ribonucleoside <=> Nicotinate. Nicotinate D-ribonucleoside + Orthophosphate <=> Nicotinate + alpha-D-Ribose 1-phosphate + H+ (R02295, EC 2.4.2.1). Catalysed by purine-nucleoside phosphorylase: NF556_14100; purine-nucleoside phosphorylase: deoD (NF556_01140).
* Deamino-NAD+ => Nicotinate D-ribonucleotide. Deamino-NAD+ + H2O <=> AMP + Nicotinate D-ribonucleotide (R03004, EC 3.6.1.22). Catalysed by NAD+ diphosphatase: nudC (NF556_05215).
* Nicotinamide => Nicotinate. Nicotinamide + H2O <=> Nicotinate + Ammonia (R01268, EC 3.5.1.19). Catalysed by nicotinamidase/pyrazinamidase: NF556_13535.
* NAD+ => Nicotinamide D-ribonucleotide. NAD+ + H2O <=> AMP + Nicotinamide D-ribonucleotide (R00103, EC 3.6.1.22). Catalysed by NAD+ diphosphatase: nudC.
* Nicotinamide D-ribonucleotide <=> NAD+. ATP + Nicotinamide D-ribonucleotide <=> Diphosphate + NAD+ (R00137, EC 2.7.7.1, 2.7.7.18). Catalysed by nicotinate-nucleotide adenylyltransferase: nadD; HTH-type transcriptional regulator, transcriptional repressor of NAD biosynthesis genes: NF556_16500.
* NAD+ => NADP+. ATP + NAD+ <=> ADP + NADP+ (R00104, EC 2.7.1.23). Catalysed by NAD+ kinase: NF556_12050.
* NAD+ => Nicotinamide. NAD+ + Histone N6-acetyl-L-lysine + H2O <=> Nicotinamide + Histone-L-lysine + O-Acetyl-ADP-ribose + H+ (R10633, EC 2.3.1.286). Catalysed by NAD-dependent protein deacetylase/lipoamidase: NF556_00745.
* NAD+ => Nicotinamide. NAD+ + Protein N6-acetyl-L-lysine + H2O <=> Nicotinamide + Protein lysine + O-Acetyl-ADP-ribose + H+ (R10634, EC 2.3.1.286). Catalysed by NAD-dependent protein deacetylase/lipoamidase: NF556_00745.
* NAD+ <=> NADP+. NADPH + NAD+ + H+ <=> NADP+ + NADH + H+ (R13176, EC 7.1.1.1). Catalysed by proton-translocating NAD(P)+ transhydrogenase subunit alpha: NF556_09780; proton-translocating NAD(P)+ transhydrogenase subunit beta: pntB (NF556_09785).
* Nicotinamide D-ribonucleotide => Nicotinate D-ribonucleotide. Nicotinamide D-ribonucleotide + H2O <=> Nicotinate D-ribonucleotide + Ammonia (R02322, EC 3.5.1.42). Catalysed by nicotinamide-nucleotide amidase: NF556_14745.
* Nicotinamide D-ribonucleotide => Nicotinamide-beta-riboside. Nicotinamide D-ribonucleotide + H2O <=> Nicotinamide-beta-riboside + Orthophosphate (R02323, EC 3.1.3.5). Catalysed by 5'-nucleotidase: NF556_00650; 5'-nucleotidase: NF556_19310; 5'/3'-nucleotidase: NF556_00545.
* Nicotinamide-beta-riboside <=> Nicotinamide. Nicotinamide-beta-riboside + Orthophosphate <=> Nicotinamide + alpha-D-Ribose 1-phosphate (R02294, EC 2.4.2.1). Catalysed by purine-nucleoside phosphorylase: NF556_14100; purine-nucleoside phosphorylase: deoD.
* Nicotinamide-beta-riboside => Nicotinamide D-ribonucleotide. ATP + Nicotinamide-beta-riboside <=> ADP + Nicotinamide D-ribonucleotide (R02324, EC 2.7.1.22). Catalysed by HTH-type transcriptional regulator, transcriptional repressor of NAD biosynthesis genes: NF556_16500.

This pathway is Nicotinate and nicotinamide metabolism - Ornithinimicrobium faecis.
KEGG pathway ofa00760
Class: Metabolism > Metabolism of cofactors and vitamins
